# Cornified envelope formation - Vidua chalybeata (village indigobird)
KEGG pathway vcha04382
Organism: Vidua chalybeata (village indigobird) (Eukaryotes > Animals > Birds > Passeriformes)
Derived from the reference map by orthology, which does not show that the pathway is active here.
Only part of this genome's gene assignments is listed here.
Class: Organismal Systems > Development and regeneration

## Genes
* SPTLC1 (128782007): serine palmitoyltransferase [K00654; EC 2.3.1.50]
* SPTLC3 (128786457): serine palmitoyltransferase [K00654; EC 2.3.1.50]
* SPTLC2 (128789511): serine palmitoyltransferase [K00654; EC 2.3.1.50]
* 128801110: LOW QUALITY PROTEIN: lysosomal acid glucosylceramidase-like [K01201; EC 3.2.1.45]
* FURIN (128794682): furin [K01349; EC 3.4.21.75]
* CAPN11 (128785788): calpain-1 [K01367; EC 3.4.22.52]
* CAPN1 (128801888): calpain-1 [K01367; EC 3.4.22.52]
* HAL (128788779): histidine ammonia-lyase [K01745; EC 4.3.1.3]
* PPP2R1A (128802334): serine/threonine-protein phosphatase 2A regulatory subunit A [K03456]
* PPP2R2C (128786979): serine/threonine-protein phosphatase 2A regulatory subunit B [K04354]
* PPP2R2D (128791428): serine/threonine-protein phosphatase 2A regulatory subunit B [K04354]
* PPP2R2B (128795736): serine/threonine-protein phosphatase 2A regulatory subunit B [K04354]
* PPP2R2A (128800989): serine/threonine-protein phosphatase 2A regulatory subunit B [K04354]
* PPP2CB (128786921): serine/threonine-protein phosphatase 2A catalytic subunit [K04382; EC 3.1.3.16]
* PPP2CA (128795586): serine/threonine-protein phosphatase 2A catalytic subunit [K04382; EC 3.1.3.16]
* KDSR (128795145): 3-dehydrosphinganine reductase [K04708; EC 1.1.1.102]
* 128796571: transglutaminase 3 [K05620; EC 2.3.2.13]
* CLDN34 (128783985): claudin [K06087]
* CLDN10 (128783992): claudin [K06087]
* 128784769: claudin [K06087]
* CLDN14 (128784831): claudin [K06087]
* CLDN20 (128785123): claudin [K06087]
* CLDN23 (128787219): claudin [K06087]
* 128787279: claudin [K06087]
* CLDN16 (128792983): claudin [K06087]
* CLDN18 (128793055): claudin [K06087]
* 128793110: claudin [K06087]
* CLDN1 (128793179): claudin [K06087]
* CLDN11 (128793246): claudin [K06087]
* CLDN2 (128795326): claudin [K06087]
* CLDN5 (128797362): claudin [K06087]
* 128798245: claudin [K06087]
* CLDN3 (128798246): claudin [K06087]
* 128798247: claudin [K06087]
* CLDN25 (128799110): claudin [K06087]
* CLDN12 (128800452): claudin [K06087]
* OCLN (128800685): occludin [K06088]
* COL4A3 (128792884): collagen type IV alpha [K06237]
* COL4A4 (128793046): collagen type IV alpha [K06237]
* COL4A5 (128795023): collagen type IV alpha [K06237]
* COL4A6 (128795341): collagen type IV alpha [K06237]
* COL4A2 (128802319): collagen type IV alpha [K06237]
* COL4A1 (128802324): collagen type IV alpha [K06237]
* LAMA5 (128796839): laminin, alpha 3/5 [K06240]
* LAMA3 (128798735): laminin, alpha 3/5 [K06240]
* LAMB3 (128799478): laminin, beta 3 [K06244]
* LAMC2 (128791965): laminin, gamma 2 [K06246]
* ITGA6 (128790639): integrin alpha 6 [K06485]
* ITGB4 (128797733): integrin beta 4 [K06525]
* ST14 (128799187): suppressor of tumorigenicity protein 14 [K08670; EC 3.4.21.109]
* SLC27A4 (128798414): solute carrier family 27 (fatty acid transporter), member 1/4 [K08745; EC 6.2.1.-]
* JUP (128800225): junction plakoglobin [K10056]
* ELOVL4 (128786111): elongation of very long chain fatty acids protein 4 [K10249; EC 2.3.1.199]
* 128788857: elongation of very long chain fatty acids protein 4 [K10249; EC 2.3.1.199]
* DSP (128793442): desmoplakin [K10381]
* EVPL (128797758): envoplakin [K10383]
* PPL (128796280): periplakin [K10386]
* PLEC (128789985): plectin [K10388]
* PPP2R3B (128783675): serine/threonine-protein phosphatase 2A regulatory subunit B'' [K11583]
* PPP2R3C (128789093): serine/threonine-protein phosphatase 2A regulatory subunit B'' [K11583]
* PPP2R3A (128792829): serine/threonine-protein phosphatase 2A regulatory subunit B'' [K11583]
* PPP2R5D (128785278): serine/threonine-protein phosphatase 2A regulatory subunit B' [K11584]
* PPP2R5A (128785702): serine/threonine-protein phosphatase 2A regulatory subunit B' [K11584]
* PPP2R5C (128789288): serine/threonine-protein phosphatase 2A regulatory subunit B' [K11584]
* PPP2R5E (128789303): serine/threonine-protein phosphatase 2A regulatory subunit B' [K11584]
* ABHD5 (128794146): abhydrolase domain-containing protein 5 [K13699; EC 2.3.1.51]
* GBA2 (128781632): non-lysosomal glucosylceramidase [K17108; EC 3.2.1.45]
* S100A10 (128801286): protein S100-A10 [K17274]
* CERS3 (128794539): very-long-chain ceramide synthase / ultra-long-chain ceramide synthase [K24622; EC 2.3.1.297, 2.3.1.298]
* KAZN (128798953): kazrin [K28344]
* PKP3 (128789305): plakophilin 3 [K28841]
